AGORA2 Escherichia coli ERR2221221: Arginine and proline metabolism
Organism: Escherichia coli ERR2221221
34 reactions and 29 genes.

reaction | equation | compartment | EC | gene rule | PMID
5DOAN: 5-deoxyadenosine nuclosidase | 5-Deoxyadenosine + H2O -> 5-deoxyribose + Adenine | cytosol | - | - | -
ACGK: acetylglutamate kinase | N-acetyl-L-glutamate(2-) + ATP -> N-acetyl-L-gamma-glutamyl phosphate(3-) + ADP | cytosol | 2.7.2.8 | ERR2221221.contigs.RAST.CDS.1064 | -
ACONMT: Trans-aconitate methyltransferase | trans-Aconitate + S-Adenosyl-L-methionine -> E-3-carboxy-2-pentenedioate 6-methyl ester + S-Adenosyl-L-homocysteine | cytosol | 2.1.1.144 | ERR2221221.contigs.RAST.CDS.4085 | -
ACOTA: acetylornithine transaminase | N(2)-acetyl-L-ornithine + 2-Oxoglutarate <-> 2-acetamido-5-oxopentanoate + L-glutamate | cytosol | 2.6.1.11 | ERR2221221.contigs.RAST.CDS.1940 | -
GLU5K: glutamate 5-kinase | ATP + L-glutamate -> ADP + L-Glutamate 5-phosphate | cytosol | 2.7.2.11 | ERR2221221.contigs.RAST.CDS.2564 | -
G5SDr: Glutamate-5-semialdehyde dehydrogenase, reversible | L-Glutamate 5-phosphate + H+ + NADPH <-> L-Glutamate 5-semialdehyde + NADP+ + phosphate | cytosol | 1.2.1.41 | ERR2221221.contigs.RAST.CDS.2565 | -
ADMDC: Adenosylmethionine Decarboxylase | S-Adenosyl-L-methionine + H+ -> S-Adenosylmethioninamine + CO2 | cytosol | 4.1.1.50 | ERR2221221.contigs.RAST.CDS.2047 | -
ALPHNH: allophanate hydrolase | Allophanate + H2O + 3 H+ -> 2 CO2 + 2 Ammonium | cytosol | 3.5.1.54 | ERR2221221.contigs.RAST.CDS.1749 and ERR2221221.contigs.RAST.CDS.1748 | -
AMID: amidase | 4-Guanidinobutanamide + H2O -> 4-Guanidinobutanoate + Ammonium | cytosol | 3.5.1.4 | ERR2221221.contigs.RAST.CDS.2540 | -
AMID2: amidase | H2O + 2-Phenylacetamide -> Ammonium + phenylacetate | cytosol | 3.5.1.4 | ERR2221221.contigs.RAST.CDS.2540 | -
AMID4: amidase | Acetamide + H2O -> Acetate + Ammonium | cytosol | 3.5.1.4 | ERR2221221.contigs.RAST.CDS.2540 | -
AMID5: amidase | Acrylamide + H2O -> acrylate + Ammonium | cytosol | 3.5.1.4 | ERR2221221.contigs.RAST.CDS.2540 | -
ARGDC: arginine decarboxylase | L-arginine + H+ -> agmatinium(2+) + CO2 | cytosol | 4.1.1.19 | ERR2221221.contigs.RAST.CDS.2398 or ERR2221221.contigs.RAST.CDS.1011 | -
AGMT: agmatinase | agmatinium(2+) + H2O -> Putrescine + Urea | cytosol | 3.5.3.11 | ERR2221221.contigs.RAST.CDS.1009 | -
PTRCTA: Putrescine Transaminase | 2-Oxoglutarate + Putrescine -> 4-Aminobutanal + L-glutamate | cytosol | 2.6.1.29 | ERR2221221.contigs.RAST.CDS.3327 | -
AST: Arginine succinyltransferase | L-arginine + Succinyl-CoA -> CoA + H+ + N2-Succinyl-L-arginine | cytosol | 2.3.1.109 | ERR2221221.contigs.RAST.CDS.3892 | -
SADH: Succinylarginine dihydrolase | 2 H2O + 2 H+ + N2-Succinyl-L-arginine -> CO2 + 2 Ammonium + N2-Succinyl-L-ornithine | cytosol | 2.6.1.69 | ERR2221221.contigs.RAST.CDS.3894 | -
SOTA: Succinylornithine transaminase | 2-Oxoglutarate + N2-Succinyl-L-ornithine -> L-glutamate + N2-Succinyl-L-glutamate 5-semialdehyde | cytosol | 2.6.1.81 | ERR2221221.contigs.RAST.CDS.3891 | -
SGSAD: Succinylglutamic semialdehyde dehydrogenase | H2O + NAD+ + N2-Succinyl-L-glutamate 5-semialdehyde -> 2 H+ + NADH + N2-Succinyl-L-glutamate | cytosol | 1.2.1.71 | ERR2221221.contigs.RAST.CDS.3893 | -
SGDS: Succinylglutamate desuccinylase | H2O + N2-Succinyl-L-glutamate -> L-glutamate + Succinate | cytosol | 3.5.1.96 | ERR2221221.contigs.RAST.CDS.3895 | -
CBMK: Carbamate kinase | ATP + CO2 + Ammonium -> ADP + Carbamoyl phosphate + 2 H+ | cytosol | - | ERR2221221.contigs.RAST.CDS.2813 or ERR2221221.contigs.RAST.CDS.2608 or ERR2221221.contigs.RAST.CDS.1123 | -
EHGLAT: L-Erythro-4-Hydroxyglutamate:2-Oxoglutarate Aminotransferase | 2-Oxoglutarate + erythro-4-hydroxy-L-glutamate(1-) -> 4-hydroxy-2-oxoglutarate(2-) + L-glutamate | cytosol | 2.6.1.1 | ERR2221221.contigs.RAST.CDS.1344 | -
DDPGA: 2-dehydro-3-deoxy-phosphogluconate aldolase | 4-hydroxy-2-oxoglutarate(2-) <-> glyoxylate + Pyruvate | cytosol | 4.1.2.14 | ERR2221221.contigs.RAST.CDS.3780 and ERR2221221.contigs.RAST.CDS.3780 | -
GGGABADr: gamma-glutamyl-gamma aminobutyric acid dehydrogenase | gamma-glutamyl-gamma-butyraldehyde + H2O + NADP+ <-> gamma-glutamyl-gamma aminobutyric acid + 2 H+ + NADPH | cytosol | 1.2.1.- | ERR2221221.contigs.RAST.CDS.1461 | -
GGGABARr: Gamma-glutamyl-gamma aminobutyric acid dehydrogenase, NAD | gamma-glutamyl-gamma-butyraldehyde + H2O + NAD+ <-> gamma-glutamyl-gamma aminobutyric acid + 2 H+ + NADH | cytosol | 1.2.1.- | ERR2221221.contigs.RAST.CDS.1461 | -
MTAN: methylthioadenosine nucleosidase | 5-Methylthioadenosine + H2O -> 5-Methylthio-D-ribose + Adenine | cytosol | 3.2.2.16 | ERR2221221.contigs.RAST.CDS.2005 and ERR2221221.contigs.RAST.CDS.2005 | -
P5CRyr: L-ProlineNADP+ 5-oxidoreductase | NADP+ + L-proline <-> 1-Pyrroline-5-carboxylate + 2 H+ + NADPH | cytosol | 1.5.1.2 | ERR2221221.contigs.RAST.CDS.2667 | -
PRO1x: L-ProlineNAD+ 5-Oxidoreductase | NAD+ + L-proline -> 1-Pyrroline-5-carboxylate + 2 H+ + NADH | cytosol | 1.5.1.2, 1.5.99.8 | ERR2221221.contigs.RAST.CDS.2667 | -
PROD2: Proline Dehydrogenase | FAD + L-proline -> 1-Pyrroline-5-carboxylate + FADH2 + H+ | cytosol | 1.5.-.-, 1.5.99.8 | ERR2221221.contigs.RAST.CDS.1263 | -
PROD3: Proline dehydrogenase (trans-4-Hydroxy-L-proline) | trans-4-hydroxy-L-proline + FAD <-> L-1-Pyrroline-3-hydroxy-5-carboxylate + FADH2 + H+ | cytosol | 1.5.99.8 | ERR2221221.contigs.RAST.CDS.1263 | -
GSPMDA: Glutathionylspermidine amidase | Glutathionylspermidine + H2O -> Reduced glutathione + Spermidine | cytosol | 3.5.1.78 | ERR2221221.contigs.RAST.CDS.3416 | -
GSPMDS: Glutathionylspermidine synthetase | ATP + Reduced glutathione + Spermidine -> ADP + Glutathionylspermidine + H+ + phosphate | cytosol | 6.3.1.8 | ERR2221221.contigs.RAST.CDS.3416 | -
SPMDAT1: Spermidine acetyltransferase | Acetyl-CoA + Spermidine -> N(1)-acetylspermidinium(2+) + CoA + H+ | cytosol | 2.3.1.57 | ERR2221221.contigs.RAST.CDS.4055 | -
SPMDAT2: Spermidine acetyltransferase (N8) | Acetyl-CoA + Spermidine -> CoA + H+ + N(8)-acetylspermidinium(2+) | cytosol | 2.3.1.57, 2.6.1.29 | ERR2221221.contigs.RAST.CDS.4055 | -